L-phenylalanine biosynthesis in Amycolatopsis arida

Class: Amino-acid biosynthesis. Proteins placed by automatic annotation (unreviewed entries).

Sub-pathway: phenylpyruvate from prephenate
Step 1 of 1: prephenate dehydratase (EC 4.2.1.51). Genes: SAMN05421810_107238 (A0A1I5YKZ9)
  prephenate + H(+) = 3-phenylpyruvate + CO2 + H2O [RHEA:21648]
